# Protein export - Salinivibrio costicola
KEGG pathway scot03060
Organism: Salinivibrio costicola (Prokaryotes > Bacteria > other Gammaproteobacteria > Salinivibrio)
Genes are placed on KEGG's reference pathway by orthology. The organism may not use every step.
Class: Genetic Information Processing > Folding, sorting and degradation

The protein export is the active transport of proteins from the cytoplasm to the exterior of the cell, or to the periplasmic compartment in Gram-negative bacteria. The sec dependent pathway is the general protein export system that transports newly synthesized proteins into or across the cell membrane. The translocation channel is formed from a conserved trimeric membrane protein complex, called the Sec61/SecY complex. The twin-arginine translocation (Tat) pathway is another protein transport system that transports folded proteins in bacteria, archaea, and chloroplasts. Many Tat systems comprise three functionally different membrane proteins, TatA, TatB, and TatC, but TatA and TatE seem to have overlapping functions, with TatA having by far the more important role.

Genes:
secY (HBA18_01420): preprotein translocase subunit SecY [K03076]
secE (HBA18_12660): preprotein translocase subunit SecE [K03073]
secG (HBA18_11165): preprotein translocase subunit SecG [K03075]
secD (HBA18_10665): protein translocase subunit SecD [K03072]
secD (HBA18_02460): protein translocase subunit SecD [K03072]
secF (HBA18_10660): protein translocase subunit SecF [K03074]
secF (HBA18_02455): protein translocase subunit SecF [K03074]
yajC (HBA18_10670): preprotein translocase subunit YajC [K03210]
yidC (HBA18_13450): membrane protein insertase YidC [K03217]
secA (HBA18_02305): preprotein translocase subunit SecA [K03070; EC 7.4.2.8]
secB (HBA18_00890): protein-export chaperone SecB [K03071]
ffh (HBA18_03135): signal recognition particle protein [K03106; EC 3.6.5.4]
ffs (HBA18_04625): signal recognition particle sRNA small type [K01983]
ftsY (HBA18_00415): signal recognition particle-docking protein FtsY [K03110]
tatA (HBA18_00220): twin-arginine translocase subunit TatA [K03116]
tatB (HBA18_00225): Sec-independent protein translocase subunit TatB [K03117]
tatC (HBA18_00230): twin-arginine translocase subunit TatC [K03118]
lepB (HBA18_02910): signal peptidase I [K03100; EC 3.4.21.89]
lspA (HBA18_11230): lipoprotein signal peptidase [K03101; EC 3.4.23.36]
